# Vesicle trafficking > post-Golgi trafficking > vesicle tethering > RAB-GTPase activities > E-class RAB GTPase

Organism: Panicum hallii
Source: MapMan bin assignment (PLAZA 5.0)

Genes assigned to this bin (5):
Pahal.9G032200, Pahal.2G064700, Pahal.2G083000, Pahal.5G097700, Pahal.3G250300

Identifier: 22.3.4.1.5
Parent bin: Vesicle trafficking > post-Golgi trafficking > vesicle tethering > RAB-GTPase activities
